N(7)-methylguanine-tRNA biosynthesis in Ophiocordyceps unilateralis

Class: tRNA modification. Proteins placed by automatic annotation (unreviewed entries).

Member: tRNA (guanine(46)-N(7))-methyltransferase (EC 2.1.1.33). Genes: TRM8 (XA68_11638, A0A2A9PGE1)
  guanosine(46) in tRNA + S-adenosyl-L-methionine = N(7)-methylguanosine(46) in tRNA + S-adenosyl-L-homocysteine [RHEA:42708]
Other members. Genes: XA68_11905 (A0A2A9PEY0)
